UMP biosynthesis via salvage pathway in Salibaculum griseiflavum

Class: Pyrimidine metabolism. Proteins placed by automatic annotation (unreviewed entries).

Sub-pathway: UMP from uracil
Step 1 of 1: uracil phosphoribosyltransferase (EC 2.4.2.9). Genes: upp (DFK10_12870, A0A2V1P3A7)
  UMP + diphosphate = 5-phospho-alpha-D-ribose 1-diphosphate + uracil [RHEA:13017]
